Pathway: mTOR signaling pathway - Lucilia cuprina (Australian sheep blowfly)
KEGG pathway lcq04150
Organism: Lucilia cuprina (Australian sheep blowfly) (Eukaryotes > Animals > Insects > Diptera)
The steps and any description are KEGG's general ones. This genome's genes are matched to them by orthology.
Only part of this genome's gene assignments is listed here.
Class: Environmental Information Processing > Signal transduction

Interactions and regulation (reference wiring, genes placed by orthology)
- mio group (mio, Nup44A, Wdr24, Wdr59, Sec13) inhibits Iml1/Nprl2/Nprl3.
- Iml1/Nprl2/Nprl3 inhibits RagA-B.
- RagA-B binds RagC-D.
- JhI-21/mnd/gb binds CD98hc.
- AMP activates AMPKalpha.
- AMPKalpha activates the complex of Tsc1/gig + TBC1d7 by phosphorylation.
- AMPKalpha inhibits Tor by phosphorylation.
- The complex of Tsc1/gig + TBC1d7 inhibits Rheb.
- Rheb activates Tor.
- Tor binds Lst8, raptor and Tti1.
- Tor activates CLIP-190, Lpin and S6k by phosphorylation.
- Tor inhibits Atg1 by phosphorylation.
- S6k activates eIF4B and RpS6 by phosphorylation.
- The complex of Lkb1 + Stlk + Mo25 activates AMPKalpha by phosphorylation.
- Vha55 group (Vha55, Vha26, Vha13, VhaSFD, 111681663 [ATPeV1A], 111686492 [ATPeV1A], 111688405 [ATPeV1A], 111686108 [ATPeV1C], 111684337 [ATPeV1D]) activates Lamtor1 group (Lamtor1, Lamtor2, Lamtor3, Lamtor4, Lamtor5).
- Lamtor1 group activates the complex of RagA-B + RagC-D.
- The complex of RagA-B + RagC-D activates Tor.
- 111686777 [FNIP2] binds BHD.
- The complex of BHD + 111686777 [FNIP2] activates the complex of RagA-B + RagC-D.
- Skp2 inhibits RagA-B by ubiquitination.
- wg group (wg, Wnt6, wntD, Wnt4, Wnt10) activates the complex of fz4/fz2/111682783 [FZDN] + arr.
- fz4/fz2/111682783 [FZDN] binds arr.
- 111682297 [GSK3B] activates the complex of Tsc1/gig + TBC1d7 by phosphorylation.
- IKKbeta inhibits the complex of Tsc1/gig + TBC1d7 by phosphorylation.
- 111675152 [IGF1]/111675091 [INS] activates 111677709 [IGF1R].
- 111677709 [IGF1R] activates drk.
- drk activates Sos.
- Sos activates Ras85D.
- Ras85D activates 111691044 [BRAF].
- 111691044 [BRAF] activates Dsor1 by phosphorylation.
- Dsor1 activates rl by phosphorylation.
- rl activates S6kII by phosphorylation.
- rl inhibits the complex of Tsc1/gig + TBC1d7 by phosphorylation.
- S6kII inhibits the complex of Tsc1/gig + TBC1d7 by phosphorylation.
- Pi3K92E/Pi3K21B activates Phosphatidylinositol-3,4,5-trisphosphate.
- Pi3K92E/Pi3K21B activates Tor by phosphorylation.
- Phosphatidylinositol-3,4,5-trisphosphate activates Pdk1.
- Pdk1 activates Akt by phosphorylation.
- Akt inhibits the complex of Tsc1/gig + TBC1d7 by phosphorylation.
- Tor binds rictor.
- Tor activates Rho1 and Pkc53E/111684370 [PRKCB] by phosphorylation.
- rictor binds Sin1.

Genes
- Wnt6 (111677056): wingless-type MMTV integration site family, member 6 [K00445]
- wntD (111690603): wingless-type MMTV integration site family, member 8 [K00714]
- Pi3K92E (111678878): phosphatidylinositol 4,5-bisphosphate 3-kinase catalytic subunit beta isoform [K00922; EC 2.7.1.153]
- Wnt4 (111690737): wingless-type MMTV integration site family, member 9 [K01064]
- Wnt10 (111688838): wingless-type MMTV integration site family, member 10 [K01357]
- VhaSFD (111688167): V-type H+-transporting ATPase subunit H [K02144]
- 111681663: V-type proton ATPase catalytic subunit A [K02145; EC 7.1.2.2]
- 111686492: V-type proton ATPase catalytic subunit A-like [K02145; EC 7.1.2.2]
- 111688405: V-type proton ATPase catalytic subunit A [K02145; EC 7.1.2.2]
- Vha55 (111690669): V-type proton ATPase subunit B [K02147]
- 111686108: V-type H+-transporting ATPase subunit C [K02148]
- 111684337: V-type proton ATPase subunit D 1 [K02149]
- Vha26 (111685233): V-type H+-transporting ATPase subunit E [K02150]
- Vha13 (111683089): V-type H+-transporting ATPase subunit G [K02152]
- fz4 (111683791): frizzled 4 [K02354]
- fz2 (111682700): frizzled 5/8 [K02375]
- Pi3K21B (111686430): phosphatidylinositol 3-kinase regulatory subunit gamma [K02649]
- Pkc53E (111684366): protein kinase C, brain isozyme isoform X1 [K02677; EC 2.7.11.13]
- RpS6 (111686577): small subunit ribosomal protein S6e [K02991]
- arr (111677398): low-density lipoprotein receptor-related protein 6 [K03068]
- 111682297: cyclin-dependent kinase 11A [K03083; EC 2.7.11.26]
- Sos (111679121): son of sevenless [K03099]
- wg (111690738): protein wingless [K03209]
- eIF4B (111689223): translation initiation factor 4B [K03258]
- eIF4E1 (111686275): translation initiation factor 4E [K03259]
- Skp2 (111690972): F-box and leucine-rich repeat protein 1 (S-phase kinase-associated protein 2) [K03875]
- drk (111677404): growth factor receptor-bound protein 2 [K04364]
- 111691044: raf homolog serine/threonine-protein kinase Raf [K04365; EC 2.7.11.1]
- Dsor1 (111685490): dual specificity mitogen-activated protein kinase kinase dSOR1 isoform X1 [K04368; EC 2.7.12.2]
- Lamtor3 (111680784): ragulator complex protein LAMTOR3 [K04370]
- rl (111675135): mitogen-activated protein kinase ERK-A [K04371; EC 2.7.11.24]
- S6kII (111674893): ribosomal protein S6 kinase 2 beta [K04373; EC 2.7.11.1]
- Akt (111690303): RAC serine/threonine-protein kinase [K04456; EC 2.7.11.1]
- Rho1 (111681716): ras-like GTP-binding protein Rho1 isoform X1 [K04513]
- 111675091: probable insulin-like peptide 5 [K04526]
- S6k (111684608): ribosomal protein S6 kinase beta-2 [K04688; EC 2.7.11.1]
- 111682783: frizzled [K04690]
- 111677709: insulin-like receptor [K05087; EC 2.7.10.1]
- 111675152: insulin-like growth factor 1 [K05459]
- Pdk1 (111687838): 3-phosphoinositide-dependent protein kinase 1 isoform X1 [K06276; EC 2.7.11.1]
- CD98hc (111690501): uncharacterized protein LOC111690501 isoform X1 [K06519]
- AMPKalpha (111676734): 5'-AMP-activated protein kinase catalytic subunit alpha-2 [K07198; EC 2.7.11.31]
- Tor (111683351): serine/threonine-protein kinase Tor isoform X1 [K07203; EC 2.7.11.1]
- raptor (111677467): regulatory-associated protein of mTOR [K07204]
- Tsc1 (111683384): tuberous sclerosis 1 [K07206]
- gig (111686314): tuberous sclerosis 2 [K07207]
- Rheb (111678411): GTP-binding protein Rheb homolog [K07208]
- IKKbeta (111689869): inhibitor of nuclear factor kappa-B kinase subunit beta isoform X1 [K07209; EC 2.7.11.10]
- Lkb1 (111690492): serine/threonine-protein kinase stk11 [K07298; EC 2.7.11.1]
- Ras85D (111690223): ras-like protein 1 [K07827]
- Lst8 (111691219): protein LST8 homolog [K08266]
- rictor (111678952): LOW QUALITY PROTEIN: rapamycin-insensitive companion of mTOR [K08267]
- Atg1 (111683141): serine/threonine-protein kinase unc-51 [K08269; EC 2.7.11.1]
- Stlk (111684907): STE20-related kinase adapter protein alpha [K08271]
- Mo25 (111686277): calcium binding protein 39 [K08272]
- BHD (111682114): folliculin [K09594]
- CLIP-190 (111676184): CAP-Gly domain-containing linker protein 1 [K10421]
- JhI-21 (111679037): large neutral amino acids transporter small subunit 1 [K13780]
- mnd (111684079): Y+L amino acid transporter 2 isoform X1 [K13780]
- gb (111689414): Y+L amino acid transporter 2 [K13780]
- Sec13 (111680087): protein SEC13 homolog [K14004]
- Nup44A (111682328): nucleoporin seh1 [K14299]
- Lpin (111686718): phosphatidate phosphatase LPIN2 isoform X1 [K15728; EC 3.1.3.4]
- RagA-B (111687710): Ras-related GTP-binding protein A/B [K16185]
- RagC-D (111687325): Ras-related GTP-binding protein C/D [K16186]
- Lamtor5 (111686826): ragulator complex protein LAMTOR5 [K16344]
- 111684370: protein kinase C, eye isozyme [K19662; EC 2.7.11.13]
- TBC1d7 (111678259): TBC1 domain family member 7 [K20396]
- Lamtor1 (111682231): ragulator complex protein LAMTOR1 [K20397]
- Lamtor2 (111675347): ragulator complex protein LAMTOR2 [K20398]
- Lamtor4 (111680736): ragulator complex protein LAMTOR4 [K20399]
- 111686777: folliculin-interacting protein 2 [K20401]
- Tti1 (111675781): uncharacterized protein LOC111675781 [K20403]
- Iml1 (111679421): GATOR complex protein Iml1 [K20404]
- Nprl2 (111685255): GATOR complex protein NPRL2 [K20405]
- Nprl3 (111677107): GATOR complex protein NPRL3 [K20406]
- mio (111676185): GATOR complex protein MIOS [K20407]
- Wdr24 (111676144): GATOR complex protein WDR24 [K20408]
- Wdr59 (111676860): GATOR complex protein Wdr59 isoform X1 [K20409]
- Sin1 (111680050): stress-activated map kinase-interacting protein 1 isoform X1 [K20410]
